One subsystem of ecModel_batch (Yeast-Species-GEMs, ec_Saccharomyces_eubayanus_GEM), a genome-scale metabolic model of Saccharomyces eubayanus: 44 reactions and 19 genes.

reaction | equation | compartment | EC | gene rule | PMID
mitochondrial alcohol dehydrogenase | acetaldehyde + H+ + NADH → ethanol + NAD | mitochondrion | 1.1.1.1 | ADH4 [A0A0L8RKY0_SACEU] or ADH3 [A0A0L8RMS4_SACEU] | -
aldehyde dehydrogenase (2-methylbutanol, NAD) | 2-methylbutanal + H+ + NADH → 2-methylbutanol + NAD | mitochondrion | 1.1.1.1 | ADH4 [A0A0L8RKY0_SACEU] or ADH3 [A0A0L8RMS4_SACEU] | -
aldehyde dehydrogenase (2-phenylethanol, NAD) | H+ + NADH + phenylacetaldehyde → 2-phenylethanol + NAD | mitochondrion | 1.1.1.1 | ADH4 [A0A0L8RKY0_SACEU] or ADH3 [A0A0L8RMS4_SACEU] | -
aldehyde dehydrogenase (3-aminopropanal, NAD) | 3-aminopropanal + H2O + NAD → beta-alanine + 2 H+ + NADH | cytoplasm | 1.2.1.3 | HFD1 [A0A0L8RDC9_SACEU] or ALD3 [YMR169C] or ALD2 [A0A0L8RDI5_SACEU] | -
aldehyde dehydrogenase (isoamyl alcohol, NAD) | 3-methylbutanal + H+ + NADH → isoamylol + NAD | mitochondrion | 1.1.1.1 | ADH4 [A0A0L8RKY0_SACEU] or ADH3 [A0A0L8RMS4_SACEU] | -
aldehyde dehydrogenase (isobutyl alcohol, NAD) | H+ + isobutyraldehyde + NADH → isobutanol + NAD | mitochondrion | 1.1.1.1 | ADH4 [A0A0L8RKY0_SACEU] or ADH3 [A0A0L8RMS4_SACEU] | -
aldehyde dehydrogenase (phenylacetaldehyde, NAD) | H2O + NAD + phenylacetaldehyde → 2 H+ + NADH + phenylacetic acid | cytoplasm | 1.2.1.3 | ALD3 [YMR169C] or ALD2 [A0A0L8RDI5_SACEU] | -
aldehyde dehydrogenase (tryptophol, NAD) | H+ + indol-3-ylacetaldehyde + NADH → NAD + tryptophol | mitochondrion | 1.1.1.1 | ADH4 [A0A0L8RKY0_SACEU] or ADH3 [A0A0L8RMS4_SACEU] | -
aldehyde dehydrogenase (2-methylbutanol, NAD) (No1) | 2-methylbutanal + H+ + NADH + 8.0515e-06 prot_A0A0L8RL32 → 2-methylbutanol + NAD | cytoplasm | - | SFA1 [A0A0L8RL32_SACEU] | -
aldehyde dehydrogenase (2-phenylethanol, NAD) (No1) | H+ + NADH + phenylacetaldehyde + 8.0515e-06 prot_A0A0L8RL32 → 2-phenylethanol + NAD | cytoplasm | - | SFA1 [A0A0L8RL32_SACEU] | -
aldehyde dehydrogenase (isoamyl alcohol, NAD) (No1) | 3-methylbutanal + H+ + NADH + 8.0515e-06 prot_A0A0L8RL32 → isoamylol + NAD | cytoplasm | - | SFA1 [A0A0L8RL32_SACEU] | -
aldehyde dehydrogenase (isobutyl alcohol, NAD) (No1) | H+ + isobutyraldehyde + NADH + 8.0515e-06 prot_A0A0L8RL32 → isobutanol + NAD | cytoplasm | - | SFA1 [A0A0L8RL32_SACEU] | -
aldehyde dehydrogenase (tryptophol, NAD) (No1) | H+ + indol-3-ylacetaldehyde + NADH + 8.0515e-06 prot_A0A0L8RL32 → NAD + tryptophol | cytoplasm | - | SFA1 [A0A0L8RL32_SACEU] | -
formaldehyde dehydrogenase (No1) | formaldehyde + glutathione + NAD + 3.1458e-06 prot_A0A0L8RL32 → H+ + NADH + S-formylglutathione | cytoplasm | - | SFA1 [A0A0L8RL32_SACEU] | -
succinate-semialdehyde dehydrogenase (NADP) (No1) | H2O + NADP(+) + succinic semialdehyde + 1.5783e-06 prot_A0A0L8RMS0 → 2 H+ + NADPH + succinate | cytoplasm | - | UGA2 [A0A0L8RMS0_SACEU] | -
2-aminoadipate transaminase | 2-oxoadipic acid + L-glutamate → 2-oxoglutarate + L-2-aminoadipate | cytoplasm | 2.6.1.39, 2.6.1.57, 2.6.1.7 | YER152C [A0A0L8RLT0_SACEU] or ARO8 [A0A0L8RIQ0_SACEU] or BNA3 [A0A0L8RGJ0_SACEU] | -
phenylalanine transaminase | 2-oxoglutarate + L-phenylalanine → keto-phenylpyruvate + L-glutamate | cytoplasm | 2.6.1.39, 2.6.1.57 | ARO8 [A0A0L8RIQ0_SACEU] | -
tryptophan transaminase | keto-phenylpyruvate + L-tryptophan → indole-3-pyruvate + L-phenylalanine | cytoplasm | 2.6.1.57, 2.6.1.7 | ARO9 [Saccharomyces_eubayanus@Seq_3768] | -
phenylalanine transaminase | L-phenylalanine + pyruvate → keto-phenylpyruvate + L-alanine | cytoplasm | 2.6.1.57, 2.6.1.7 | ARO9 [Saccharomyces_eubayanus@Seq_3768] | -
phenylalanine transaminase (reversible) | keto-phenylpyruvate + L-glutamate → 2-oxoglutarate + L-phenylalanine | cytoplasm | 2.6.1.39, 2.6.1.57 | ARO8 [A0A0L8RIQ0_SACEU] | -
tryptophan transaminase | 2-oxoglutarate + L-tryptophan → indole-3-pyruvate + L-glutamate | cytoplasm | 2.6.1.39, 2.6.1.57 | ARO8 [A0A0L8RIQ0_SACEU] | -
histidinol-phosphate transaminase | 3-(imidazol-4-yl)-2-oxopropyl dihydrogen phosphate + L-glutamate → 2-oxoglutarate + L-histidinol phosphate | cytoplasm | 2.6.1.9 | HIS5 [A0A0L8RH64_SACEU] | -
2-aminoadipate transaminase (reversible) | 2-oxoglutarate + L-2-aminoadipate → 2-oxoadipic acid + L-glutamate | cytoplasm | 2.6.1.39, 2.6.1.57, 2.6.1.7 | YER152C [A0A0L8RLT0_SACEU] or ARO8 [A0A0L8RIQ0_SACEU] or BNA3 [A0A0L8RGJ0_SACEU] | -
tyrosine transaminase | 3-(4-hydroxyphenyl)pyruvate + L-glutamate → 2-oxoglutarate + L-tyrosine | cytoplasm | 2.6.1.39, 2.6.1.57 | ARO8 [A0A0L8RIQ0_SACEU] | -
tyrosine transaminase (reversible) | 2-oxoglutarate + L-tyrosine → 3-(4-hydroxyphenyl)pyruvate + L-glutamate | cytoplasm | 2.6.1.39, 2.6.1.57 | ARO8 [A0A0L8RIQ0_SACEU] | -
tyrosine transaminase | 3-(4-hydroxyphenyl)pyruvate + L-alanine → L-tyrosine + pyruvate | cytoplasm | 2.6.1.57, 2.6.1.7 | ARO9 [Saccharomyces_eubayanus@Seq_3768] | -
tyrosine transaminase (reversible) | L-tyrosine + pyruvate → 3-(4-hydroxyphenyl)pyruvate + L-alanine | cytoplasm | 2.6.1.57, 2.6.1.7 | ARO9 [Saccharomyces_eubayanus@Seq_3768] | -
phenylalanine transaminase (reversible) | keto-phenylpyruvate + L-alanine → L-phenylalanine + pyruvate | cytoplasm | 2.6.1.57, 2.6.1.7 | ARO9 [Saccharomyces_eubayanus@Seq_3768] | -
aspartate transaminase (reversible) (arm) | L-glutamate + oxaloacetate → pmet_r_0216_REV | cytoplasm | - | AAT2 [A0A0L8REV9_SACEU] or AAT1 [A0A0L8RFL6_SACEU] | -
aspartate transaminase (reversible) (No1) | 4.8393e-07 prot_A0A0L8REV9 + pmet_r_0216_REV → 2-oxoglutarate + L-aspartate | cytoplasm | - | AAT2 [A0A0L8REV9_SACEU] | -
aspartate transaminase (arm) | 2-oxoglutarate + L-aspartate → pmet_r_0216 | cytoplasm | - | AAT2 [A0A0L8REV9_SACEU] or AAT1 [A0A0L8RFL6_SACEU] | -
aspartate transaminase (No1) | pmet_r_0216 + 8.6266e-07 prot_A0A0L8REV9 → L-glutamate + oxaloacetate | cytoplasm | - | AAT2 [A0A0L8REV9_SACEU] | -
aspartate transaminase (No2) | pmet_r_0216 + 8.6266e-07 prot_A0A0L8RFL6 → L-glutamate + oxaloacetate | cytoplasm | - | AAT1 [A0A0L8RFL6_SACEU] | -
L-erythro-4-hydroxyglutamate:2-oxoglutarate aminotransferase (No1) | 2-oxoglutarate + erythro-4-hydroxy-L-glutamic acid + 8.6266e-07 prot_A0A0L8REV9 → 4-hydroxy-2-oxoglutarate + L-glutamate | cytoplasm | - | AAT2 [A0A0L8REV9_SACEU] | -
aspartate transaminase (reversible) (No2) | 4.8393e-07 prot_A0A0L8RFL6 + pmet_r_0216_REV → 2-oxoglutarate + L-aspartate | cytoplasm | - | AAT1 [A0A0L8RFL6_SACEU] | -
alcohol dehydrogenase (ethanol to acetaldehyde) | ethanol + NAD → acetaldehyde + H+ + NADH | cytoplasm | 1.1.1.1 | ADH2 [YMR303C] | -
alcohol dehydrogenase, (acetaldehyde to ethanol) | acetaldehyde + H+ + NADH → ethanol + NAD | cytoplasm | 1.1.1.1 | ADH5 [YBR145W] or ADH1 [YOL086C] | -
acetaldehyde dehydrogenase | acetaldehyde + H2O + NAD → acetate + H+ + NADH | cytoplasm | 1.2.1.3 | HFD1 [A0A0L8RDC9_SACEU] or ALD2 [A0A0L8RDI5_SACEU] or ALD5 [A0A0L8RKK9_SACEU] or ALD4 [YOR374W] | -
aspartate transaminase (No1) | L-glutamate [mitochondrion] + oxaloacetate [mitochondrion] + 4.8393e-07 prot_A0A0L8RFL6 [cytoplasm] → 2-oxoglutarate [mitochondrion] + L-aspartate [mitochondrion] | several | - | AAT1 [A0A0L8RFL6_SACEU] | -
L-erythro-4-hydroxyglutamate:2-oxoglutarate aminotransferase (No1) | 2-oxoglutarate [mitochondrion] + erythro-4-hydroxy-L-glutamic acid [mitochondrion] + 8.6266e-07 prot_A0A0L8RFL6 [cytoplasm] → 4-hydroxy-2-oxoglutarate [mitochondrion] + L-glutamate [mitochondrion] | several | - | AAT1 [A0A0L8RFL6_SACEU] | -
aspartate transaminase (No1) | 2-oxoglutarate [peroxisome] + L-aspartate [peroxisome] + 8.6266e-07 prot_A0A0L8REV9 [cytoplasm] → L-glutamate [peroxisome] + oxaloacetate [peroxisome] | several | - | AAT2 [A0A0L8REV9_SACEU] | -
tyrosine transaminase (No1) | 3-(4-hydroxyphenyl)pyruvate [peroxisome] + L-glutamate [peroxisome] + 1.9841e-05 prot_A0A0L8REV9 [cytoplasm] → 2-oxoglutarate [peroxisome] + L-tyrosine [peroxisome] | several | - | AAT2 [A0A0L8REV9_SACEU] | -
L-erythro-4-hydroxyglutamate:2-oxoglutarate aminotransferase (No1) | 2-oxoglutarate [peroxisome] + erythro-4-hydroxy-L-glutamic acid [peroxisome] + 8.6266e-07 prot_A0A0L8REV9 [cytoplasm] → 4-hydroxy-2-oxoglutarate [peroxisome] + L-glutamate [peroxisome] | several | - | AAT2 [A0A0L8REV9_SACEU] | -
aspartate transaminase (reversible) (No1) | L-glutamate [peroxisome] + oxaloacetate [peroxisome] + 4.8393e-07 prot_A0A0L8REV9 [cytoplasm] → 2-oxoglutarate [peroxisome] + L-aspartate [peroxisome] | several | - | AAT2 [A0A0L8REV9_SACEU] | -

Subsystem: Tyrosine metabolism